Folate biosynthesis in Proteiniclasticum QWL-01

Genome GCF_029590275.1 (Clostridia); 8 of 9 orthologous groups present.

- FolE, GTP cyclohydrolase I (COG0302; EC 3.5.4.16): P6M73_RS14525 (WP_277853740.1, 186 aa)
  GTP + H2O = 7,8-dihydroneopterin 3'-triphosphate + formate + H(+)
- NIF3, GTP cyclohydrolase II (COG0327; EC 3.5.4.16): P6M73_RS06765 (WP_277855349.1, 275 aa)
  GTP + H2O = 7,8-dihydroneopterin 3'-triphosphate + formate + H(+)
- PhoA, Alkaline phosphatase (COG1785; EC 3.1.3.1): P6M73_RS15965 (WP_277854008.1, 456 aa)
  a phosphate monoester + H2O = an alcohol + phosphate
- FolB, Dihydroneopterin aldolase (COG1539; EC 4.1.2.25): P6M73_RS14535 (WP_277853742.1, 123 aa)
  7,8-dihydroneopterin = 6-hydroxymethyl-7,8-dihydropterin + glycolaldehyde
- FolK, 7,8-dihydro-6-hydroxymethylpterin-pyrophosphokinase (COG0801; EC 2.7.6.3): P6M73_RS14540 (WP_277853743.1, 157 aa)
  6-hydroxymethyl-7,8-dihydropterin + ATP = (7,8-dihydropterin-6-yl)methyl diphosphate + AMP + H(+)
- FolP, Dihydropteroate synthase (COG0294; EC 2.5.1.15): P6M73_RS14530 (WP_277853741.1, 282 aa)
  (7,8-dihydropterin-6-yl)methyl diphosphate + 4-aminobenzoate = 7,8-dihydropteroate + diphosphate
- FolC, Folylpolyglutamate synthase/Dihydrofolate synthase (COG0285; EC 6.3.2.12;EC 6.3.2.17): P6M73_RS09485 (WP_277852815.1, 438 aa)
  7,8-dihydropteroate + L-glutamate + ATP = 7,8-dihydrofolate + ADP + phosphate + H(+); (6S)-5,6,7,8-tetrahydrofolyl-(gamma-L-Glu)(n) + L-glutamate + ATP = (6S)-5,6,7,8-tetrahydrofolyl-(gamma-L-Glu)(n+1) + ADP + phosphate + H(+)
- FolA, Dihydrofolate reductase (COG0262; EC 1.5.1.3): P6M73_RS04455 (WP_277854910.1, 94 aa), P6M73_RS12485 (WP_277853374.1, 179 aa)
  (6S)-5,6,7,8-tetrahydrofolate + NADP(+) = 7,8-dihydrofolate + NADPH + H(+)
Not found in this genome: FolE2 (COG1469)
